Organism: Citrus clementina
Source: MapMan bin assignment (PLAZA 5.0)

Phosphocholine phosphatase (5):
LOC18037739, LOC18036841, Ciclev10027443m.g, LOC18055621, Ciclev10026934m.g

Kinase (2):
- LOC18040847 (probable choline kinase 3)
- LOC18040941 (probable choline kinase 2)

MapMan bin: Lipid metabolism > glycerolipid biosynthesis > phosphatidylcholine > choline homeostasis
Identifier: 5.2.5.5
Parent bin: Lipid metabolism > glycerolipid biosynthesis > phosphatidylcholine
Child terms with annotated genes: Lipid metabolism > glycerolipid biosynthesis > phosphatidylcholine > choline homeostasis > phosphocholine phosphatase (5); Lipid metabolism > glycerolipid biosynthesis > phosphatidylcholine > choline homeostasis > choline kinase (2)
